Alternate Carbon Metabolism in Azohydromonas lata NBRC 102462
Subsystem of EMBL GEMs Azohydromonas lata NBRC 102462, a genome-scale metabolic model of Azohydromonas lata NBRC 102462. It holds 118 reactions and 110 genes.
The model file names no subsystems; reactions are grouped by the subsystem or pathway that their identifiers have in BiGG, VMH, KEGG or MetaCyc, so a group may be only a fragment of its pathway.

reaction | equation | compartment | EC | gene rule | PMID
2DGLCNRx: 2-dehydro-D-gluconate reductase (NADH) | H+ + NADH + 2-Dehydro-D-gluconate => D-Gluconate + NAD+ | cytosol | - | WP_066338804.1 | -
5DGLCNR: 5-dehydro-D-gluconate reductase | 5-Dehydro-D-gluconate + H+ + NADPH <=> D-Gluconate + NADP+ | cytosol | 1.1.1.69 | WP_066337640.1 | -
GNK: Gluconokinase | ATP + D-Gluconate => 6-Phospho-D-gluconate + ADP + H+ | cytosol | 2.7.1.12 | WP_066342013.1 | -
2DGLCNRy: 2-dehydro-D-gluconate reductase (NADPH) | H+ + NADPH + 2-Dehydro-D-gluconate => D-Gluconate + NADP+ | cytosol | 1.1.1.215 | WP_066338804.1 | -
2HH24DDH1: 2hh24dd hydratase | H2O + 2-Hydroxyhepta-2-4-dienedioate => 2,4-Dihydroxyhept-2-enedioate | cytosol | - | WP_066342247.1 or WP_066343514.1 | -
DHEDAA: 2,4-dihydroxyhept-2-ene-1,7-dioic acid aldolase | 2,4-Dihydroxyhept-2-enedioate => Pyruvate + Succinic semialdehyde | cytosol | 4.1.2.52 | WP_066342248.1 or (WP_066334394.1 and WP_066342248.1) | -
3HCINNMH: 3-hydroxycinnamate hydroxylase | 3-hydroxycinnamic acid + H+ + NADH + O2 => 2,3-dihydroxicinnamic acid + H2O + NAD+ | cytosol | 1.14.13.127 | WP_084267407.1 | -
DHCINDO: 2,3-dihydroxycinnamate 1,2-dioxygenase | 2,3-dihydroxicinnamic acid + O2 => H+ + 2-hydroxy-6-ketononatrienedioate | cytosol | 1.13.11.16 | WP_066331062.1 | -
HKNTDH: 2-hydroxy-6-ketononotrienedioate hydrolase | H2O + 2-hydroxy-6-ketononatrienedioate => Fumarate + H+ + 2-Oxopent-4-enoate | cytosol | 3.7.1.14 | WP_066335440.1 | -
OP4ENH: 2-oxopent-4-enoate hydratase | H2O + 2-Oxopent-4-enoate => 4-Hydroxy-2-oxopentanoate | cytosol | 4.2.1.80 | WP_066335449.1 or WP_066342247.1 | -
HOPNTAL: 4-hydroxy-2-oxopentanoate aldolase | 4-Hydroxy-2-oxopentanoate => Acetaldehyde + Pyruvate | cytosol | 4.1.3.39 | WP_066335443.1 | -
ALDD2x: Aldehyde dehydrogenase (acetaldehyde, NAD) | Acetaldehyde + H2O + NAD+ => Acetate + 2 H+ + NADH | cytosol | 1.2.1.5 | WP_066335364.1 or WP_066336253.1 or WP_066340213.1 or WP_066342026.1 or WP_066342120.1 or WP_066342251.1 or WP_066342255.1 | -
ALDD2y: Aldehyde dehydrogenase (acetaldehyde, NADP) | Acetaldehyde + H2O + NADP+ => Acetate + 2 H+ + NADPH | cytosol | 1.2.1.5 | WP_066342120.1 | -
3HPPPNH: 3-(3-hydroxy-phenyl)propionate hydroxylase | 3-(3-hydroxy-phenyl)propionate + H+ + NADH + O2 => 3-(2,3-Dihydroxyphenyl)propanoate + H2O + NAD+ | cytosol | 1.14.13.127 | WP_084267407.1 | -
HPPPNDO: 2,3-dihydroxypheylpropionate 1,2-dioxygenase | 3-(2,3-Dihydroxyphenyl)propanoate + O2 => H+ + 2-Hydroxy-6-oxonona-2,4-diene-1,9-dioate | cytosol | 1.13.11.16 | WP_066331062.1 | -
HKNDDH: 2-hydroxy-6-ketonona-2,4-dienedioic acid hydrolase | H2O + 2-Hydroxy-6-oxonona-2,4-diene-1,9-dioate => H+ + 2-Oxopent-4-enoate + Succinate | cytosol | 3.7.1.14 | WP_066335440.1 | -
OCOAT2r: 3-oxoacid CoA-transferase (Succinyl-CoA: 3-methylbutanoate) | Succinyl-CoA + 3-Methylbutanoic acid <=> Succinate + Isovaleryl-CoA | cytosol | - | WP_066340429.1 | -
VOR1b: 4-methyl-2-oxopentaoate dehydrogenase (ferredoxin) | 4-Methyl-2-oxopentanoate + CoA + Ferredoxin (oxidized form 4:2) <=> CO2 + H+ + Isovaleryl-CoA + Ferredoxin (reduced form 4:2) | cytosol | - | - | -
POR3b: Pyruvate synthase | 2-Oxobutanoate + CoA + Ferredoxin (oxidized form 4:2) <=> CO2 + H+ + Propanoyl-CoA + Ferredoxin (reduced form 4:2) | cytosol | - | - | -
VOR3b: 3-methyl-2-oxopentanoate dehydrogenase (ferredoxin) | (S)-3-Methyl-2-oxopentanoate + CoA + Ferredoxin (oxidized form 4:2) <=> CO2 + H+ + 2-Methylbutanoyl-CoA + Ferredoxin (reduced form 4:2) | cytosol | - | - | -
PPCSCT: Propanoyl-CoA: succinate CoA-transferase | Propanoyl-CoA + Succinate => Propionate (n-C3:0) + Succinyl-CoA | cytosol | 2.8.3.1 | WP_066342106.1 | -
ACCOAL: Acetate-CoA ligase (ADP-forming) | ATP + CoA + Propionate (n-C3:0) => ADP + Phosphate + Propanoyl-CoA | cytosol | 6.2.1.13 | WP_066340059.1 | -
PTA2: Phosphate acetyltransferase | Phosphate + Propanoyl-CoA => CoA + Propanoyl phosphate | cytosol | 2.3.1.8 | WP_066340470.1 | -
PPAKr: Propionate kinase | ADP + Propanoyl phosphate <=> ATP + Propionate (n-C3:0) | cytosol | 2.7.2.15 | WP_066338567.1 or WP_066340801.1 | -
MMM: Methylmalonyl-CoA mutase | Succinyl-CoA => (S)-Methylmalonyl-CoA | cytosol | - | WP_066333245.1 | -
MMCD: Methylmalonyl-CoA decarboxylase | H+ + (S)-Methylmalonyl-CoA => CO2 + Propanoyl-CoA | cytosol | 4.1.1.9 | - | -
MME: Methylmalonyl-CoA epimerase | (R)-Methylmalonyl-CoA <=> (S)-Methylmalonyl-CoA | cytosol | 5.1.99.1 | WP_066336670.1 | -
MMM2: Methylmalonyl-CoA mutase | Succinyl-CoA => (R)-Methylmalonyl-CoA | cytosol | 5.4.99.2 | WP_066333245.1 | -
A5PISO: Arabinose-5-phosphate isomerase | D-Ribulose 5-phosphate <=> D-Arabinose 5-phosphate | cytosol | 5.3.1.13 | WP_084267621.1 | -
AAMYLpp: Alpha-amylase (periplasm) | 1,4-alpha-D-glucan => Maltohexaose | periplasm | - | - | -
ACM6PH: N-acetylmuramate 6-phosphate hydrolase | N-acetylmuramate 6-phosphate + H2O => N-Acetyl-D-glucosamine 6-phosphate + D-Lactate | cytosol | 4.2.1.126 | - | -
ADNUC: Adenosine hydrolase | Adenosine + H2O => Adenine + D-Ribose | cytosol | 3.2.2.8 | WP_066341140.1 | -
RBK: Ribokinase | ATP + D-Ribose => ADP + H+ + Alpha-D-Ribose 5-phosphate | cytosol | 2.7.1.15 | WP_066342072.1 | -
ALCD1: Alcohol dehydrogenase (methanol) | Methanol + NAD+ <=> Formaldehyde + H+ + NADH | cytosol | 1.1.1.244 | WP_066334065.1 | -
ALCD19: Alcohol dehydrogenase (glycerol) | D-Glyceraldehyde + H+ + NADH <=> Glycerol + NAD+ | cytosol | 1.1.1.72 | WP_066334065.1 or WP_066341105.1 | -
GLYK: Glycerol kinase | ATP + Glycerol => ADP + Glycerol 3-phosphate + H+ | cytosol | 2.7.1.30 | WP_066340959.1 or WP_066342522.1 | -
G3PD2: Glycerol-3-phosphate dehydrogenase (NADP) | Glycerol 3-phosphate + NADP+ <=> Dihydroxyacetone phosphate + H+ + NADPH | cytosol | 1.1.1.94 | WP_066337465.1 | -
ALCD4: Alcohol dehydrogenase (butanol) | NAD+ + Butanol <=> Butanal + H+ + NADH | cytosol | 1.1.1, 1.1.1.- | WP_066334065.1 | -
ALDD4: Aldehyde dehydrogenase (butanal, NAD) | Butanal + H2O + NAD+ => Butyrate (n-C4:0) + 2 H+ + NADH | cytosol | - | WP_066336253.1 | -
BUTCT: Acetyl-CoA:butyrate-CoA transferase | Acetyl-CoA + Butyrate (n-C4:0) => Acetate + Butanoyl-CoA | cytosol | 2.8.3.8 | WP_066336092.1 and WP_066338851.1 | -
ALDD3y: Aldehyde dehydrogenase (propanal, NADP) | H2O + NADP+ + Propanal => 2 H+ + NADPH + Propionate (n-C3:0) | cytosol | - | WP_066342120.1 | -
ALLTAMH: Allantoate amidohydrolase | Allantoate + 2 H+ + 2 H2O => CO2 + 2 Ammonium + (-)-Ureidoglycolate | cytosol | 3.5.3.9 | - | -
ALTRH: Altronate hydrolase | D-Altronate => 2-Dehydro-3-deoxy-D-gluconate + H2O | cytosol | 4.2.1.7 | WP_066339809.1 or WP_066343235.1 | -
DDGLK: 2-dehydro-3-deoxygluconokinase | 2-Dehydro-3-deoxy-D-gluconate + ATP => 2-Dehydro-3-deoxy-D-gluconate 6-phosphate + ADP + H+ | cytosol | 2.7.1.45 | - | -
ARABDI: L-fucose isomerase | D Arabinose <=> D-Ribulose | cytosol | 5.3.1.3 | WP_066333459.1 | -
CDGUNPD: 3,5-cyclic-nucleotide phosphodiesterase | H2O + Cyclic diguanosine monophosphate => H+ + 5-Phosphoguanylyl(3->5)guanosine | cytosol | - | WP_066330520.1 or WP_066332651.1 or WP_066338555.1 or WP_066339954.1 or WP_084267478.1 or WP_084267574.1 or WP_084267814.1 or WP_084268049.1 or WP_084268101.1 | -
CYTDH: Cytidine hydrolase | Cytidine + H2O => Cytosine + D-Ribose | cytosol | 3.2.2.8 | WP_066341140.1 | -
DTARTD: D(-)-tartrate dehydratase | D-tartrate => H2O + Oxaloacetate | cytosol | 4.2.1.81 | WP_066333943.1 | -
GAL1PPpp: D-galactose 1-phosphatase | Alpha-D-Galactose 1-phosphate + H2O => D-Galactose + Phosphate | periplasm | 3.1.3.94 | WP_066342349.1 | -
GALCTD: Galactarate dehydratase | D-Galactarate => 5-Dehydro-4-deoxy-D-glucarate + H2O | cytosol | 4.2.1.42 | WP_066336903.1 or WP_066343235.1 | -
GLCRAL: 5-dehydro-4-deoxyglucarate aldolase | 5-Dehydro-4-deoxy-D-glucarate => 2-Hydroxy-3-oxopropanoate + Pyruvate | cytosol | 4.1.2.20 | WP_066334059.1 | -
HPYRI: Hydroxypyruvate isomerase | Hydroxypyruvate <=> 2-Hydroxy-3-oxopropanoate | cytosol | 5.3.1.22 | WP_066341233.1 | -
TRSARr: Tartronate semialdehyde reductase | 2-Hydroxy-3-oxopropanoate + H+ + NADH <=> (R)-Glycerate + NAD+ | cytosol | 1.1.1.60 | WP_066337099.1 or WP_066341232.1 | -
GLCRD: Glucarate dehydratase | D-Glucarate => 5-Dehydro-4-deoxy-D-glucarate + H2O | cytosol | 4.2.1.40 | WP_066337092.1 or WP_066339056.1 | -
GUI2: Glucuronate isomerase (D-galacturonate) | D-Galacturonate <=> D-Tagaturonate | cytosol | 5.3.1.12 | - | -
TAGURr: Tagaturonate reductase | D-Altronate + NAD+ <=> H+ + NADH + D-Tagaturonate | cytosol | 1.1.1.58 | - | -
HPYRRx: Hydroxypyruvate reductase (NADH) | H+ + Hydroxypyruvate + NADH => (R)-Glycerate + NAD+ | cytosol | 1.1.1.81 | WP_066330647.1 or WP_066334250.1 or WP_066338804.1 or WP_066342580.1 | -
HPYRRy: Hydroxypyruvate reductase (NADPH) | H+ + Hydroxypyruvate + NADPH => (R)-Glycerate + NADP+ | cytosol | 1.1.1.81 | WP_066330647.1 or WP_066338804.1 | -
IDOND: L-idonate 5-dehydrogenase | 5-Dehydro-D-gluconate + H+ + NADH <=> L-Idonate + NAD+ | cytosol | 1.1.1.366 | WP_066337636.1 | -
IDOND2: L-indonate 5-dehydrogenase (NADP) | 5-Dehydro-D-gluconate + H+ + NADPH => L-Idonate + NADP+ | cytosol | 1.1.1.264 | WP_066337636.1 | -
LACZ: B-galactosidase | H2O + Lactose => D-Galactose + D-Glucose | cytosol | 3.2.1.23 | WP_066342149.1 | -
GALKr: Galactokinase | ATP + D-Galactose <=> ADP + Alpha-D-Galactose 1-phosphate + H+ | cytosol | 2.7.1.6 | WP_066342151.1 | -
UGLT: UDPglucose--hexose-1-phosphate uridylyltransferase | Alpha-D-Galactose 1-phosphate + UDPglucose <=> D-Glucose 1-phosphate + UDPgalactose | cytosol | 2.7.7.12 | WP_066340111.1 | -
PGMT: Phosphoglucomutase | D-Glucose 1-phosphate <=> D-Glucose 6-phosphate | cytosol | 5.4.2.5 | WP_066331570.1 or WP_066337627.1 | -
TRE6PS: Alpha,alpha-trehalose-phosphate synthase (UDP-forming) | D-Glucose 6-phosphate + UDPglucose => H+ + Alpha,alpha'-Trehalose 6-phosphate + UDP | cytosol | 2.4.1.15 | WP_066340803.1 | -
TRE6PH: Trehalose-6-phosphate hydrolase | H2O + Alpha,alpha'-Trehalose 6-phosphate => D-Glucose 6-phosphate + D-Glucose | cytosol | 3.2.1.93 | WP_066340239.1 | -
XYLI2: Xylose isomerase | D-Glucose <=> D-Fructose | cytosol | 5.3.1.5 | - | -
HEX7: Hexokinase (D-fructose:ATP) | ATP + D-Fructose => ADP + D-Fructose 6-phosphate + H+ | cytosol | 2.7.1.4 | - | -
TRE6PP: Trehalose-phosphatase | H2O + Alpha,alpha'-Trehalose 6-phosphate => Phosphate + Trehalose | cytosol | 3.1.3.12 | WP_066340801.1 or WP_066340803.1 | -
MTI: Maltose trehalose isomerase | Trehalose <=> Maltose | cytosol | 5.4.99.16 | WP_066342526.1 | -
AMALT1: Amylomaltase (maltotriose) | Maltose + Maltotriose => D-Glucose + Maltotetraose | cytosol | 2.4.1.25 | WP_066335033.1 | -
AMALT2: Amylomaltase (maltotetraose) | Maltose + Maltotetraose => D-Glucose + Maltopentaose | cytosol | 2.4.1.25 | WP_066335033.1 | -
AMALT3: Amylomaltase (maltopentaose) | Maltose + Maltopentaose => D-Glucose + Maltohexaose | cytosol | 2.4.1.25 | WP_066335033.1 | -
AMALT4: Amylomaltase (maltohexaose) | Maltose + Maltohexaose => D-Glucose + Maltoheptaose | cytosol | 2.4.1.25 | WP_066335033.1 | -
MLTG5: Maltodextrin glucosidase (maltoheptaose) | H2O + Maltoheptaose => D-Glucose + Maltohexaose | cytosol | 3.2.1.20 | WP_066340239.1 | -
MLTG4: Maltodextrin glucosidase (maltohexaose) | H2O + Maltohexaose => D-Glucose + Maltopentaose | cytosol | 3.2.1.20 | WP_066340239.1 | -
MLTG3: Maltodextrin glucosidase (maltopentaose) | H2O + Maltopentaose => D-Glucose + Maltotetraose | cytosol | 3.2.1.74 | WP_066340239.1 | -
MLTG2: Maltodextrin glucosidase (maltotetraose) | H2O + Maltotetraose => D-Glucose + Maltotriose | cytosol | - | WP_066340239.1 | -
MLTG1: Maltodextrin glucosidase (maltotriose) | H2O + Maltotriose => D-Glucose + Maltose | cytosol | 3.2.1.20 | WP_066340239.1 | -
MOTS1: Maltooligosyltrehalose synthase (maltotetraose) | Maltotetraose => Maltosyltrehalose | cytosol | - | WP_066335081.1 | -
MOTH1: Maltooligosyltrehalose trehalohydrolase (maltosyltrehalose) | H2O + Maltosyltrehalose => Maltose + Trehalose | cytosol | - | WP_066334968.1 | -
MOTS2: Maltooligosyltrehalose synthase (maltopentaose) | Maltopentaose => Maltotriosyltrehalose | cytosol | - | WP_066335081.1 | -
MOTH2: Maltooligosyltrehalose trehalohydrolase (maltotriosyltrehalose) | H2O + Maltotriosyltrehalose => Maltotriose + Trehalose | cytosol | - | WP_066334968.1 | -
MOTS3: Maltooligosyltrehalose synthase (maltohexaose) | Maltohexaose => Maltotetraosyltrehalose | cytosol | - | WP_066335081.1 | -
MOTH3: Maltooligosyltrehalose trehalohydrolase (maltotetraosyltrehalose) | H2O + Maltotetraosyltrehalose => Maltotetraose + Trehalose | cytosol | - | WP_066334968.1 | -
MOTS4: Maltooligosyltrehalose synthase (maltoheptaose) | Maltoheptaose => Maltopentaosyltrehalose | cytosol | - | WP_066335081.1 | -
MOTH4: Maltooligosyltrehalose trehalohydrolase (maltopentaosyltrehalose) | H2O + Maltopentaosyltrehalose => Maltopentaose + Trehalose | cytosol | - | WP_066334968.1 | -
UDPG4E: UDPglucose 4-epimerase | UDPglucose <=> UDPgalactose | cytosol | 5.1.3.2 | WP_066337533.1 or WP_066340178.1 | -
LCADi: Lactaldehyde dehydrogenase | H2O + L-Lactaldehyde + NAD+ => 2 H+ + L-Lactate + NADH | cytosol | 1.2.1.22 | WP_066336253.1 or WP_066339819.1 or WP_066341105.1 or WP_066342026.1 or WP_066342120.1 | -
LCARS: Lacaldehyde reductase (S-propane-1,2-diol forming) | H+ + L-Lactaldehyde + NADH <=> (S)-Propane-1,2-diol + NAD+ | cytosol | 1.1.1.77 | WP_066334065.1 | -
MALDDH: Malate decarboxylating oxidoreductase (decarboxylating) | D-Malate + NAD+ => CO2 + NADH + Pyruvate | cytosol | 1.1.1.83 | WP_066334047.1 | -
MCITD: 2-methylcitrate dehydratase | 2-Methylcitrate => Cis-2-Methylaconitate + H2O | cytosol | 4.2.1.79 | - | -
MICITDr: 2-methylisocitrate dehydratase | Cis-2-Methylaconitate + H2O <=> Methylisocitrate | cytosol | 4.2.1.99 | WP_066336768.1 or WP_066340520.1 | -
PACCOAL: Phenylacetate-CoA ligase | ATP + CoA + Phenylacetic acid => AMP + Phenylacetyl-CoA + Diphosphate | cytosol | 6.2.1.30 | WP_066340340.1 | -
PACCOAE: Ring 1,2-phenylacetyl-CoA epoxidase (NADPH) | H+ + NADPH + O2 + Phenylacetyl-CoA => H2O + NADP+ + Ring 1,2-epoxyphenylacetyl-CoA | cytosol | - | WP_066332270.1 and WP_066342489.1 and WP_066343334.1 and WP_066343336.1 and WP_084267209.1 | -
REPHACCOAI: Ring 1,2-epoxyphenylacetyl-CoA isomerase (oxepin-CoA forming) | Ring 1,2-epoxyphenylacetyl-CoA <=> 2-oxepin-2(3H)-ylideneacetyl-CoA | cytosol | - | WP_066343003.1 | -
OXCOAHDH: Oxepin-CoA hydrolase/ 3-oxo-5,6-dehydrosuberyl-CoA semialdehyde dehydrogenase (NADP+) | 2-oxepin-2(3H)-ylideneacetyl-CoA + 2 H2O + NADP+ => 3-oxo-5,6-dehydrosuberyl-CoA + 2 H+ + NADPH | cytosol | - | WP_084268089.1 | -
OXDHCOAT: 3-oxo-5,6-dehydrosuberyl-CoA thiolase | 3-oxo-5,6-dehydrosuberyl-CoA + CoA => 2,3-dehydroadipyl-CoA + Acetyl-CoA | cytosol | 2.3.1.223 | (WP_066340352.1 and WP_066343003.1) or (WP_066342644.1 and WP_066343003.1) | -
DHACOAH: 2,3-dehydroadipyl-CoA hydratase | 2,3-dehydroadipyl-CoA + H2O <=> (3S)-3-Hydroxyadipyl-CoA | cytosol | 4.2.1.17 | WP_066337694.1 or WP_066342628.1 | -
HADPCOADH3: 3-hydroxyadipyl-CoA dehydrogenase (NAD+) | (3S)-3-Hydroxyadipyl-CoA + NAD+ <=> H+ + NADH + 3-Oxoadipyl-CoA | cytosol | 1.1.1.35 | - | -
HXCT: Acetyl-CoA:hexanoate-CoA transferase | Acetyl-CoA + Hexanoate (n-C6:0) => Acetate + Hexanoyl-CoA (n-C6:0CoA) | cytosol | 2.8.3.8 | WP_066336092.1 and WP_066338851.1 | -
PGLYCP: Phosphoglycolate phosphatase | 2-Phosphoglycolate + H2O => Glycolate + Phosphate | cytosol | 3.1.3.18 | WP_066331570.1 or WP_066334490.1 or WP_066334714.1 or WP_066337760.1 or WP_066342634.1 | -
GLYCTO2: Glycolate oxidase | Glycolate + Ubiquinone-8 => Glyoxylate + Ubiquinol-8 | cytosol | - | WP_066342983.1 or (WP_066340969.1 and WP_066340971.1) or (WP_066340967.1 and WP_066340969.1 and WP_066340971.1) | -
GLYCTO3: Glycolate oxidase | Glycolate + Menaquinone 8 => Glyoxylate + Menaquinol 8 | cytosol | - | WP_066342983.1 or (WP_066340969.1 and WP_066340971.1) or (WP_066340967.1 and WP_066340969.1 and WP_066340971.1) | -
GLYCTO4: Glycolate oxidase | 2-Demethylmenaquinone 8 + Glycolate => 2-Demethylmenaquinol 8 + Glyoxylate | cytosol | - | WP_066342983.1 or (WP_066340969.1 and WP_066340971.1) or (WP_066340967.1 and WP_066340969.1 and WP_066340971.1) | -
PMANM: Phosphomannomutase | D-Mannose 1-phosphate <=> D-Mannose 6-phosphate | cytosol | 5.4.2.8 | WP_066333887.1 | -
SUCR: Sucrose hydrolyzing enzyme | H2O + Sucrose => D-Fructose + D-Glucose | cytosol | 3.2.1.48 | WP_066340239.1 | -
TAUDO: Taurine dioxygenase | 2-Oxoglutarate + O2 + Taurine => Aminoacetaldehyde + CO2 + H+ + Sulfite + Succinate | cytosol | 1.14.11.17 | WP_066341957.1 or WP_066342328.1 | -
URIH: Uridine hydrolase | H2O + Uridine => D-Ribose + Uracil | cytosol | 3.2.2.3 | WP_066341140.1 | -
XYLK2: L-xylulokinase | ATP + L-Xylulose => ADP + H+ + L-Xylulose 5-phosphate | cytosol | 2.7.1.53 | - | -
X5PL3E: L-xylulose 5-phosphate 3-epimerase | L-Xylulose 5-phosphate => L-Ribulose 5-phosphate | cytosol | 5.1.3.22 | WP_066335538.1 | -
RBP4E: L-ribulose-phosphate 4-epimerase | L-Ribulose 5-phosphate <=> D-Xylulose 5-phosphate | cytosol | 5.1.3.4 | WP_066335538.1 or WP_066338582.1 or WP_066339950.1 | -
FORCT: Formyl-CoA Transferase | Formyl-CoA + Oxalate <=> Formate + Oxalyl-CoA | cytosol | 2.8.3.16 | WP_066343648.1 | -
OXCDC: Oxalyl-CoA decarboxylase | H+ + Oxalyl-CoA => CO2 + Formyl-CoA | cytosol | 4.1.1.8 | WP_084267929.1 | -
GGGABADr: Gamma-glutamyl-gamma aminobutyric acid dehydrogenase | Gamma-glutamyl-gamma-butyraldehyde + H2O + NADP+ <=> Gamma-glutamyl-gamma aminobutyric acid + 2 H+ + NADPH | cytosol | 1.2.1.- | WP_066342026.1 | -
GGGABAH: Gamma-glutamyl-gamma-aminobutyric acid hydrolase | Gamma-glutamyl-gamma aminobutyric acid + H2O => 4-Aminobutanoate + L-Glutamate | cytosol | 3.5.1.94 | WP_066335370.1 | -
GGPTRCS: Gamma glutamyl putrescine synthase | ATP + L-Glutamate + Putrescine => ADP + Gamma-glutamyl-putrescine + H+ + Phosphate | cytosol | 6.3.1.11 | WP_066335367.1 | -
GGPTRCO: Gamma glutamyl putrescine oxidase | Gamma-glutamyl-putrescine + H2O + O2 => Gamma-glutamyl-gamma-butyraldehyde + Hydrogen peroxide + Ammonium | cytosol | - | WP_066340438.1 | -